One subsystem of EMBL GEMs Bacillus acidicola FJAT 2406, a genome-scale metabolic model of Bacillus acidicola FJAT 2406: 19 reactions and 14 genes.
The model file names no subsystems; reactions are grouped by the subsystem or pathway that their identifiers have in BiGG, VMH, KEGG or MetaCyc, so a group may be only a fragment of its pathway.

1. 3-hydroxyisobutyryl-CoA hydrolase, EC 3.1.2.4
   H2O + (S)-3-Hydroxyisobutyryl-CoA -> CoA + H+ + 3-Hydroxy-2-methylpropanoate  (cytosol)

2. Acetolactate synthase, EC 2.2.1.6
   H+ + 2 Pyruvate -> (S)-2-Acetolactate + CO2  (cytosol)
   Genes: WP_066266834.1 and WP_066266835.1

3. Ketol-acid reductoisomerase (2,3-dihydroxy-3-methylbutanoate), EC 1.1.1.86
   (R)-2,3-Dihydroxy-3-methylbutanoate + NADP+ <-> (S)-2-Acetolactate + H+ + NADPH  (cytosol)
   Genes: WP_066266836.1

4. Acyl CoA dehydrogenase  isobutyryl CoA, EC 1.3.99.2
   O2 + 2 Isobutyryl-CoA -> 2 H2O + 2 2-Methylprop-2-enoyl-CoA  (cytosol)
   Genes: WP_066262125.1 or WP_066269046.1 or WP_066269783.1

5. Dihydroxy-acid dehydratase (2,3-dihydroxy-3-methylbutanoate), EC 4.2.1.9
   (R)-2,3-Dihydroxy-3-methylbutanoate -> 3-Methyl-2-oxobutanoate + H2O  (cytosol)
   Genes: WP_066266832.1

6. 2-isopropylmalate synthase, EC 2.3.3.13
   3-Methyl-2-oxobutanoate + Acetyl-CoA + H2O -> 3-Carboxy-3-hydroxy-4-methylpentanoate + CoA + H+  (cytosol)
   Genes: WP_066266838.1

7. 2-isopropylmalate hydratase, EC 4.2.1.33
   2-Isopropylmaleate + H2O <-> 3-Carboxy-3-hydroxy-4-methylpentanoate  (cytosol)
   Genes: WP_066266846.1 and WP_066266849.1

8. Valine dehydrogenase, EC 1.4.1.23, 1.4.1.9
   H2O + NAD+ + L-Valine <-> 3-Methyl-2-oxobutanoate + H+ + NADH + Ammonium  (cytosol)
   Genes: WP_066262383.1

9. Valine transaminase, EC 2.6.1.6
   2-Oxoglutarate + L-Valine <-> 3-Methyl-2-oxobutanoate + L-Glutamate  (cytosol)
   Genes: WP_066264332.1

10. Isoleucine transaminase, EC 2.6.1.42
   2-Oxoglutarate + L-Isoleucine <-> (S)-3-Methyl-2-oxopentanoate + L-Glutamate  (cytosol)
   Genes: WP_066264332.1

11. Leucine transaminase, EC 2.6.1.67
   2-Oxoglutarate + L-Leucine <-> 4-Methyl-2-oxopentanoate + L-Glutamate  (cytosol)
   Genes: WP_066264332.1

12. L leucine dehydrogenase, EC 1.4.1.9
   H2O + L-Leucine + NAD+ <-> 4-Methyl-2-oxopentanoate + H+ + NADH + Ammonium  (cytosol)
   Genes: WP_066262383.1

13. 3-isopropylmalate dehydrogenase, EC 1.1.1.85
   3-Carboxy-2-hydroxy-4-methylpentanoate + NAD+ -> 3-Carboxy-4-methyl-2-oxopentanoate + H+ + NADH  (cytosol)
   Genes: WP_066266843.1

14. 2-Oxo-4-methyl-3-carboxypentanoate decarboxylation, EC 1.1.1.85
   3-Carboxy-4-methyl-2-oxopentanoate + H+ -> 4-Methyl-2-oxopentanoate + CO2  (cytosol)
   Genes: none (spontaneous)

15. 3-isopropylmalate dehydratase, EC 4.2.1.33
   3-Carboxy-2-hydroxy-4-methylpentanoate <-> 2-Isopropylmaleate + H2O  (cytosol)
   Genes: WP_066266846.1 and WP_066266849.1

16. L-threonine deaminase, EC 4.3.1.19
   L-Threonine -> 2-Oxobutanoate + Ammonium  (cytosol)
   Genes: WP_066266851.1

17. 2-aceto-2-hydroxybutanoate synthase, EC 2.2.1.6
   2-Oxobutanoate + H+ + Pyruvate -> (S)-2-Aceto-2-hydroxybutanoate + CO2  (cytosol)
   Genes: WP_066266834.1 and WP_066266835.1

18. Ketol-acid reductoisomerase (2-Acetolactate), EC 1.1.1.86
   (S)-2-Aceto-2-hydroxybutanoate + H+ + NADPH <-> (R)-2,3-Dihydroxy-3-methylpentanoate + NADP+  (cytosol)
   Genes: WP_066266836.1

19. Dihydroxy-acid dehydratase (2,3-dihydroxy-3-methylpentanoate), EC 4.2.1.9
   (R)-2,3-Dihydroxy-3-methylpentanoate -> (S)-3-Methyl-2-oxopentanoate + H2O  (cytosol)
   Genes: WP_066266832.1

Genes: WP_066266834.1, WP_066266835.1, WP_066262125.1, WP_066269046.1, WP_066269783.1, WP_066266832.1, WP_066264332.1, WP_066266843.1, WP_066266846.1, WP_066266849.1, WP_066266838.1, WP_066266836.1, WP_066262383.1, WP_066266851.1

Subsystem: Valine, leucine, and isoleucine metabolism